EMBL GEMs Chlorobium tepidum TLS: Transport, Inner Membrane
Organism: Chlorobium tepidum TLS
103 reactions and 21 genes.
The model file names no subsystems; reactions are grouped by the subsystem or pathway that their identifiers have in BiGG, VMH, KEGG or MetaCyc, so a group may be only a fragment of its pathway.

1. 1,2 diacylglycerol transport via flipping (periplasm to cytoplasm, n-C12:0)
   1,2-Diacyl-sn-glycerol (didodecanoyl, n-C12:0) [periplasm] => 1,2-Diacyl-sn-glycerol (didodecanoyl, n-C12:0) [cytosol]

2. 1,2 diacylglycerol transport via flipping (periplasm to cytoplasm, n-C14:0)
   1,2-Diacyl-sn-glycerol (ditetradecanoyl, n-C14:0) [periplasm] => 1,2-Diacyl-sn-glycerol (ditetradecanoyl, n-C14:0) [cytosol]

3. 1,2 diacylglycerol transport via flipping (periplasm to cytoplasm, n-C14:1)
   1,2-Diacyl-sn-glycerol (ditetradec-7-enoyl, n-C14:1) [periplasm] => 1,2-Diacyl-sn-glycerol (ditetradec-7-enoyl, n-C14:1) [cytosol]

4. 1,2 diacylglycerol transport via flipping (periplasm to cytoplasm, n-C16:0)
   1,2-Diacyl-sn-glycerol (dihexadecanoyl, n-C16:0) [periplasm] => 1,2-Diacyl-sn-glycerol (dihexadecanoyl, n-C16:0) [cytosol]

5. 1,2 diacylglycerol transport via flipping (periplasm to cytoplasm, n-C16:1)
   1,2-Diacyl-sn-glycerol (dihexadec-9-enoyl, n-C16:1) [periplasm] => 1,2-Diacyl-sn-glycerol (dihexadec-9-enoyl, n-C16:1) [cytosol]

6. 1,2 diacylglycerol transport via flipping (periplasm to cytoplasm, n-C18:0)
   1,2-Diacyl-sn-glycerol (dioctadecanoyl, n-C18:0) [periplasm] => 1,2-Diacyl-sn-glycerol (dioctadecanoyl, n-C18:0) [cytosol]

7. 1,2 diacylglycerol transport via flipping (periplasm to cytoplasm, n-C18:1)
   1,2-Diacyl-sn-glycerol (dioctadec-11-enoyl, n-C18:1) [periplasm] => 1,2-Diacyl-sn-glycerol (dioctadec-11-enoyl, n-C18:1) [cytosol]

8. 2-Acyl-sn-glycero-3-phosphoethanolamine (n-C14:1) transporter via facilitated diffusion (periplasm)
   2-Acyl-sn-glycero-3-phosphoethanolamine (n-C14:1) [periplasm] => 2-Acyl-sn-glycero-3-phosphoethanolamine (n-C14:1) [cytosol]

9. 2-Acyl-sn-glycero-3-phosphoglycerol (n-C12:0) transporter via facilitated diffusion (periplasm)
   2-Acyl-sn-glycero-3-phosphoglycerol (n-C12:0) [periplasm] => 2-Acyl-sn-glycero-3-phosphoglycerol (n-C12:0) [cytosol]

10. 2-Acyl-sn-glycero-3-phosphoglycerol (n-C14:0) transporter via facilitated diffusion (periplasm)
   2-Acyl-sn-glycero-3-phosphoglycerol (n-C14:0) [periplasm] => 2-Acyl-sn-glycero-3-phosphoglycerol (n-C14:0) [cytosol]

11. 2-Acyl-sn-glycero-3-phosphoglycerol (n-C16:0) transporter via facilitated diffusion (periplasm)
   2-Acyl-sn-glycero-3-phosphoglycerol (n-C16:0) [periplasm] => 2-Acyl-sn-glycero-3-phosphoglycerol (n-C16:0) [cytosol]

12. 2-Acyl-sn-glycero-3-phosphoglycerol (n-C16:1) transporter via facilitated diffusion (periplasm)
   2-Acyl-sn-glycero-3-phosphoglycerol (n-C16:1) [periplasm] => 2-Acyl-sn-glycero-3-phosphoglycerol (n-C16:1) [cytosol]

13. 2-Acyl-sn-glycero-3-phosphoglycerol (n-C18:0) transporter via facilitated diffusion (periplasm)
   2-Acyl-sn-glycero-3-phosphoglycerol (n-C18:0) [periplasm] => 2-Acyl-sn-glycero-3-phosphoglycerol (n-C18:0) [cytosol]

14. 2-Acyl-sn-glycero-3-phosphoglycerol (n-C18:1) transporter via facilitated diffusion (periplasm)
   2-Acyl-sn-glycero-3-phosphoglycerol (n-C18:1) [periplasm] => 2-Acyl-sn-glycero-3-phosphoglycerol (n-C18:1) [cytosol]

15. D Glycerate 2 phosphate phosphate antiporter periplasm
   Phosphate [cytosol] + D-Glycerate 2-phosphate [periplasm] => D-Glycerate 2-phosphate [cytosol] + Phosphate [periplasm]

16. H+/Isovalerate symport (periplasm)
   H+ [periplasm] + 3-Methylbutanoic acid [periplasm] => H+ [cytosol] + 3-Methylbutanoic acid [cytosol]
   Genes: NP_662685.1

17. Na+/Isovalerate symport (periplasm)
   Sodium [periplasm] + 3-Methylbutanoic acid [periplasm] => Sodium [cytosol] + 3-Methylbutanoic acid [cytosol]
   Genes: NP_662685.1

18. 3OXOADPt LPAREN pp RPAREN
   H+ [periplasm] + 3-Oxoadipate [periplasm] <=> H+ [cytosol] + 3-Oxoadipate [cytosol]

19. 3 Phospho D glycerate phosphate antiporter periplasm
   Phosphate [cytosol] + 3-Phospho-D-glycerate [periplasm] => 3-Phospho-D-glycerate [cytosol] + Phosphate [periplasm]

20. 4 hydroxyphenylacetate transport in via proton symport periplasm
   H+ [periplasm] + 4-Hydroxyphenylacetate [periplasm] => H+ [cytosol] + 4-Hydroxyphenylacetate [cytosol]

21. 4-hydroxy-L-threonine transport
   H+ [periplasm] + 4-Hydroxy-L-threonine [periplasm] <=> 4-Hydroxy-L-threonine [cytosol] + H+ [cytosol]

22. Cisaconitate transport periplasm
   Cis-Aconitate [periplasm] => Cis-Aconitate [cytosol]

23. Acetate reversible transport via proton symport (periplasm)
   Acetate [periplasm] + H+ [periplasm] <=> Acetate [cytosol] + H+ [cytosol]
   Genes: NP_662685.1

24. Na+/Acetate symport (periplasm)
   Acetate [periplasm] + Sodium [periplasm] <=> Acetate [cytosol] + Sodium [cytosol]
   Genes: NP_662685.1

25. D-alanyl-D-alanine (DalaDala) transport via ABC system (periplasm)
   ATP [cytosol] + H2O [cytosol] + D-Alanyl-D-alanine [periplasm] => ADP [cytosol] + D-Alanyl-D-alanine [cytosol] + H+ [cytosol] + Phosphate [cytosol]

26. Arsenite transporter via sodium antiport (periplasm)
   Arsenite [cytosol] + Sodium [periplasm] => Sodium [cytosol] + Arsenite [periplasm]
   Genes: NP_662605.1

27. Butyrate transport via proton symport, reversible (periplasm)
   Butyrate (n-C4:0) [periplasm] + H+ [periplasm] <=> Butyrate (n-C4:0) [cytosol] + H+ [cytosol]
   Genes: NP_662685.1

28. Butyrate transport via sodium symport (periplasm)
   Butyrate (n-C4:0) [periplasm] + Sodium [periplasm] => Butyrate (n-C4:0) [cytosol] + Sodium [cytosol]
   Genes: NP_662685.1

29. Calcium transport via ABC system (periplasm), EC 3.6.3.8
   ATP [cytosol] + H2O [cytosol] + Calcium [periplasm] => ADP [cytosol] + Calcium [cytosol] + H+ [cytosol] + Phosphate [cytosol]
   Genes: NP_662566.1

30. CO2 transporter via diffusion (periplasm)
   CO2 [periplasm] <=> CO2 [cytosol]
   Genes: none (spontaneous)

31. D-alanine transport in via proton symport (periplasm)
   D-Alanine [periplasm] + H+ [periplasm] => D-Alanine [cytosol] + H+ [cytosol]

32. Deoxy D ribose transport via proton symport periplasm
   H+ [periplasm] + Deoxyribose [periplasm] <=> H+ [cytosol] + Deoxyribose [cytosol]

33. Ethanol reversible transport via diffusion (periplasm)
   Ethanol [periplasm] <=> Ethanol [cytosol]
   Genes: none (spontaneous)

34. Iron (II) transport via ABC system (GTP) (periplasm)
   GTP [cytosol] + H2O [cytosol] + Fe2+ [periplasm] => Fe2+ [cytosol] + GDP [cytosol] + H+ [cytosol] + Phosphate [cytosol]
   Genes: NP_661189.1

35. Iron (III) transport via ABC system (GTP) (periplasm)
   GTP [cytosol] + H2O [cytosol] + Fe3+ [periplasm] => Fe3+ [cytosol] + GDP [cytosol] + H+ [cytosol] + Phosphate [cytosol]
   Genes: NP_661189.1

36. Enterochelin transport (secretion)
   Enterochelin [cytosol] + H+ [periplasm] => H+ [cytosol] + Enterochelin [periplasm]

37. Formamide transport
   Formamide [cytosol] <=> Formamide [periplasm]

38. Sn-glycerol-3-phosphoglycerol transport via ABC system (periplasm)
   ATP [cytosol] + H2O [cytosol] + Glycerophosphoglycerol [periplasm] => ADP [cytosol] + Glycerophosphoglycerol [cytosol] + H+ [cytosol] + Phosphate [cytosol]

39. Glycerol transport via channel (periplasm)
   Glycerol [cytosol] <=> Glycerol [periplasm]
   Genes: none (spontaneous)

40. Guanine transport in via proton symport (periplasm)
   Guanine [periplasm] + H+ [periplasm] => Guanine [cytosol] + H+ [cytosol]
   Genes: NP_662378.1

41. H2O transport via diffusion (periplasm)
   H2O [periplasm] <=> H2O [cytosol]
   Genes: NP_662357.1 (can also be spontaneous)

42. Hydrogen transport diffusion (periplasm)
   H2 [periplasm] <=> H2 [cytosol]
   Genes: none (spontaneous)

43. Hypoxanthine transport in via proton symport (periplasm)
   H+ [periplasm] + Hypoxanthine [periplasm] => H+ [cytosol] + Hypoxanthine [cytosol]
   Genes: NP_662378.1

44. ICITt kt
   H+ [periplasm] + Isocitrate [periplasm] <=> H+ [cytosol] + Isocitrate [cytosol]

45. Na+/myo-inositol symporter (periplasm)
   Myo-Inositol [periplasm] + Sodium [periplasm] => Myo-Inositol [cytosol] + Sodium [cytosol]
   Genes: NP_662933.1

46. KDO(2)-lipid IV A transport via ABC system (periplasm)
   ATP [cytosol] + H2O [cytosol] + KDO(2)-lipid IV(A) [cytosol] => ADP [cytosol] + H+ [cytosol] + Phosphate [cytosol] + KDO(2)-lipid IV(A) [periplasm]
   Genes: NP_661121.1

47. L-alanyl-L-glutamate transport in via proton symport (periplasm)
   L-alanine-L-glutamate [periplasm] + H+ [periplasm] => L-alanine-L-glutamate [cytosol] + H+ [cytosol]

48. L-lysine transport out via proton antiport (cytoplasm to periplasm)
   L-Lysine [cytosol] + H+ [periplasm] => H+ [cytosol] + L-Lysine [periplasm]
   Genes: NP_662155.1

49. Methanol reversible transport via diffusion (periplasm)
   Methanol [periplasm] <=> Methanol [cytosol]
   Genes: none (spontaneous)

50. Manganese (Mn+2) transport in via proton symport (periplasm)
   H+ [periplasm] + Mn2+ [periplasm] => H+ [cytosol] + Mn2+ [cytosol]
   Genes: NP_661903.1

51. Nitrogen exchange, diffusion (periplasm)
   Nitrogen [periplasm] <=> Nitrogen [cytosol]

52. Ammonium transport out via K+ antiport (periplasm)
   Potassium [cytosol] + Ammonium [periplasm] => Ammonium [cytosol] + Potassium [periplasm]
   Genes: NP_661039.1

53. Nitrate transport in via proton symport (periplasm)
   H+ [periplasm] + Nitrate [periplasm] => H+ [cytosol] + Nitrate [cytosol]

54. Oxaloacetate transport via proton symport 2 H  periplasm
   2 H+ [periplasm] + Oxaloacetate [periplasm] => 2 H+ [cytosol] + Oxaloacetate [cytosol]

55. Oxalate:Formate antiporter (periplasm)
   Formate [cytosol] + Oxalate [periplasm] <=> Oxalate [cytosol] + Formate [periplasm]

56. Phosphatidate transport via ABC system (n-C12:0, periplasm)
   ATP [cytosol] + H2O [cytosol] + 1,2-didodecanoyl-sn-glycerol 3-phosphate [cytosol] => ADP [cytosol] + H+ [cytosol] + Phosphate [cytosol] + 1,2-didodecanoyl-sn-glycerol 3-phosphate [periplasm]
   Genes: NP_661121.1

57. Phosphatidate transport via ABC system (n-C14:0, periplasm)
   ATP [cytosol] + H2O [cytosol] + 1,2-ditetradecanoyl-sn-glycerol 3-phosphate [cytosol] => ADP [cytosol] + H+ [cytosol] + Phosphate [cytosol] + 1,2-ditetradecanoyl-sn-glycerol 3-phosphate [periplasm]
   Genes: NP_661121.1

58. Phosphatidate transport via ABC system (n-C14:1, periplasm)
   ATP [cytosol] + H2O [cytosol] + 1,2-ditetradec-7-enoyl-sn-glycerol 3-phosphate [cytosol] => ADP [cytosol] + H+ [cytosol] + Phosphate [cytosol] + 1,2-ditetradec-7-enoyl-sn-glycerol 3-phosphate [periplasm]
   Genes: NP_661121.1

59. Phosphatidate transport via ABC system (n-C16:0, periplasm)
   ATP [cytosol] + H2O [cytosol] + 1,2-dihexadecanoyl-sn-glycerol 3-phosphate [cytosol] => ADP [cytosol] + H+ [cytosol] + Phosphate [cytosol] + 1,2-dihexadecanoyl-sn-glycerol 3-phosphate [periplasm]
   Genes: NP_661121.1

60. Phosphatidate transport via ABC system (n-C16:1, periplasm)
   ATP [cytosol] + H2O [cytosol] + 1,2-dihexadec-9-enoyl-sn-glycerol 3-phosphate [cytosol] => ADP [cytosol] + H+ [cytosol] + Phosphate [cytosol] + 1,2-dihexadec-9-enoyl-sn-glycerol 3-phosphate [periplasm]
   Genes: NP_661121.1

61. Phosphatidate transport via ABC system (n-C18:0, periplasm)
   ATP [cytosol] + H2O [cytosol] + 1,2-dioctadecanoyl-sn-glycerol 3-phosphate [cytosol] => ADP [cytosol] + H+ [cytosol] + Phosphate [cytosol] + 1,2-dioctadecanoyl-sn-glycerol 3-phosphate [periplasm]
   Genes: NP_661121.1

62. Phosphatidate transport via ABC system (n-C18:1, periplasm)
   ATP [cytosol] + H2O [cytosol] + 1,2-dioctadec-11-enoyl-sn-glycerol 3-phosphate [cytosol] => ADP [cytosol] + H+ [cytosol] + Phosphate [cytosol] + 1,2-dioctadec-11-enoyl-sn-glycerol 3-phosphate [periplasm]
   Genes: NP_661121.1

63. Phenylacetic acid transport via sodium symport MSF
   Sodium [periplasm] + Phenylacetic acid [periplasm] <=> Sodium [cytosol] + Phenylacetic acid [cytosol]

64. Phosphatidylethanolamine transport via ABC system (n-C12:0, periplasm)
   ATP [cytosol] + H2O [cytosol] + Phosphatidylethanolamine (didodecanoyl, n-C12:0) [cytosol] => ADP [cytosol] + H+ [cytosol] + Phosphate [cytosol] + Phosphatidylethanolamine (didodecanoyl, n-C12:0) [periplasm]
   Genes: NP_661121.1 or NP_662386.1

65. Phosphatidylethanolamine transport via ABC system (n-C14:0, periplasm)
   ATP [cytosol] + H2O [cytosol] + Phosphatidylethanolamine (ditetradecanoyl, n-C14:0) [cytosol] => ADP [cytosol] + H+ [cytosol] + Phosphate [cytosol] + Phosphatidylethanolamine (ditetradecanoyl, n-C14:0) [periplasm]
   Genes: NP_661121.1

66. Phosphatidylethanolamine transport via ABC system (n-C14:1, periplasm)
   ATP [cytosol] + H2O [cytosol] + Phosphatidylethanolamine (ditetradec-7-enoyl, n-C14:1) [cytosol] => ADP [cytosol] + H+ [cytosol] + Phosphate [cytosol] + Phosphatidylethanolamine (ditetradec-7-enoyl, n-C14:1) [periplasm]
   Genes: NP_661121.1

67. Phosphatidylethanolamine transport via ABC system (n-C16:0, periplasm)
   ATP [cytosol] + H2O [cytosol] + Phosphatidylethanolamine (dihexadecanoyl, n-C16:0) [cytosol] => ADP [cytosol] + H+ [cytosol] + Phosphate [cytosol] + Phosphatidylethanolamine (dihexadecanoyl, n-C16:0) [periplasm]
   Genes: NP_661121.1 or NP_662386.1

68. Phosphatidylethanolamine transport via ABC system (n-C16:1, periplasm)
   ATP [cytosol] + H2O [cytosol] + Phosphatidylethanolamine (dihexadec-9enoyl, n-C16:1) [cytosol] => ADP [cytosol] + H+ [cytosol] + Phosphate [cytosol] + Phosphatidylethanolamine (dihexadec-9enoyl, n-C16:1) [periplasm]
   Genes: NP_661121.1 or NP_662386.1

69. Phosphatidylethanolamine transport via ABC system (n-C18:0, periplasm)
   ATP [cytosol] + H2O [cytosol] + Phosphatidylethanolamine (dioctadecanoyl, n-C18:0) [cytosol] => ADP [cytosol] + H+ [cytosol] + Phosphate [cytosol] + Phosphatidylethanolamine (dioctadecanoyl, n-C18:0) [periplasm]
   Genes: NP_661121.1 or NP_662386.1

70. Phosphatidylethanolamine transport via ABC system (n-C18:1, periplasm)
   ATP [cytosol] + H2O [cytosol] + Phosphatidylethanolamine (dioctadec-11-enoyl, n-C18:1) [cytosol] => ADP [cytosol] + H+ [cytosol] + Phosphate [cytosol] + Phosphatidylethanolamine (dioctadec-11-enoyl, n-C18:1) [periplasm]
   Genes: NP_661121.1 or NP_662386.1

71. Phosphatidylglycerol transport via ABC system (n-C12:0, periplasm)
   ATP [cytosol] + H2O [cytosol] + Phosphatidylglycerol (didodecanoyl, n-C12:0) [cytosol] => ADP [cytosol] + H+ [cytosol] + Phosphate [cytosol] + Phosphatidylglycerol (didodecanoyl, n-C12:0) [periplasm]
   Genes: NP_661121.1

72. Phosphatidylglycerol transport via ABC system (n-C14:0, periplasm)
   ATP [cytosol] + H2O [cytosol] + Phosphatidylglycerol (ditetradecanoyl, n-C14:0) [cytosol] => ADP [cytosol] + H+ [cytosol] + Phosphate [cytosol] + Phosphatidylglycerol (ditetradecanoyl, n-C14:0) [periplasm]
   Genes: NP_661121.1

73. Phosphatidylglycerol transport via ABC system (n-C14:1, periplasm)
   ATP [cytosol] + H2O [cytosol] + Phosphatidylglycerol (ditetradec-7-enoyl, n-C14:1) [cytosol] => ADP [cytosol] + H+ [cytosol] + Phosphate [cytosol] + Phosphatidylglycerol (ditetradec-7-enoyl, n-C14:1) [periplasm]
   Genes: NP_661121.1

74. Phosphatidylglycerol transport via ABC system (n-C16:0, periplasm)
   ATP [cytosol] + H2O [cytosol] + Phosphatidylglycerol (dihexadecanoyl, n-C16:0) [cytosol] => ADP [cytosol] + H+ [cytosol] + Phosphate [cytosol] + Phosphatidylglycerol (dihexadecanoyl, n-C16:0) [periplasm]
   Genes: NP_661121.1

75. Phosphatidylglycerol transport via ABC system (n-C16:1, periplasm)
   ATP [cytosol] + H2O [cytosol] + Phosphatidylglycerol (dihexadec-9-enoyl, n-C16:1) [cytosol] => ADP [cytosol] + H+ [cytosol] + Phosphate [cytosol] + Phosphatidylglycerol (dihexadec-9-enoyl, n-C16:1) [periplasm]
   Genes: NP_661121.1

76. Phosphatidylglycerol transport via ABC system (n-C18:0, periplasm)
   ATP [cytosol] + H2O [cytosol] + Phosphatidylglycerol (dioctadecanoyl, n-C18:0) [cytosol] => ADP [cytosol] + H+ [cytosol] + Phosphate [cytosol] + Phosphatidylglycerol (dioctadecanoyl, n-C18:0) [periplasm]
   Genes: NP_661121.1

77. Phosphatidylglycerol transport via ABC system (n-C18:1, periplasm)
   ATP [cytosol] + H2O [cytosol] + Phosphatidylglycerol (dioctadec-11-enoyl, n-C18:1) [cytosol] => ADP [cytosol] + H+ [cytosol] + Phosphate [cytosol] + Phosphatidylglycerol (dioctadec-11-enoyl, n-C18:1) [periplasm]
   Genes: NP_661121.1

78. Phosphatidylglycerophosphate transport via ABC system (n-C12:0, periplasm)
   ATP [cytosol] + H2O [cytosol] + Phosphatidylglycerophosphate (didodecanoyl, n-C12:0) [cytosol] => ADP [cytosol] + H+ [cytosol] + Phosphate [cytosol] + Phosphatidylglycerophosphate (didodecanoyl, n-C12:0) [periplasm]
   Genes: NP_661121.1 or NP_662386.1

79. Phosphatidylglycerophosphate transport via ABC system (n-C14:0, periplasm)
   ATP [cytosol] + H2O [cytosol] + Phosphatidylglycerophosphate (ditetradecanoyl, n-C14:0) [cytosol] => ADP [cytosol] + H+ [cytosol] + Phosphate [cytosol] + Phosphatidylglycerophosphate (ditetradecanoyl, n-C14:0) [periplasm]
   Genes: NP_661121.1

80. Phosphatidylglycerophosphate transport via ABC system (n-C14:1, periplasm)
   ATP [cytosol] + H2O [cytosol] + Phosphatidylglycerophosphate (ditetradec-7-enoyl, n-C14:1) [cytosol] => ADP [cytosol] + H+ [cytosol] + Phosphate [cytosol] + Phosphatidylglycerophosphate (ditetradec-7-enoyl, n-C14:1) [periplasm]
   Genes: NP_661121.1

81. Phosphatidylglycerophosphate transport via ABC system (n-C16:0, periplasm)
   ATP [cytosol] + H2O [cytosol] + Phosphatidylglycerophosphate (dihexadecanoyl, n-C16:0) [cytosol] => ADP [cytosol] + H+ [cytosol] + Phosphate [cytosol] + Phosphatidylglycerophosphate (dihexadecanoyl, n-C16:0) [periplasm]
   Genes: NP_661121.1 or NP_662386.1

82. Phosphatidylglycerophosphate transport via ABC system (n-C16:1, periplasm)
   ATP [cytosol] + H2O [cytosol] + Phosphatidylglycerophosphate (dihexadec-9-enoyl, n-C16:1) [cytosol] => ADP [cytosol] + H+ [cytosol] + Phosphate [cytosol] + Phosphatidylglycerophosphate (dihexadec-9-enoyl, n-C16:1) [periplasm]
   Genes: NP_661121.1 or NP_662386.1

83. Phosphatidylglycerophosphate transport via ABC system (n-C18:0, periplasm)
   ATP [cytosol] + H2O [cytosol] + Phosphatidylglycerophosphate (dioctadecanoyl, n-C18:0) [cytosol] => ADP [cytosol] + H+ [cytosol] + Phosphate [cytosol] + Phosphatidylglycerophosphate (dioctadecanoyl, n-C18:0) [periplasm]
   Genes: NP_661121.1 or NP_662386.1

84. Phosphatidylglycerophosphate transport via ABC system (n-C18:1, periplasm)
   ATP [cytosol] + H2O [cytosol] + Phosphatidylglycerophosphate (dioctadec-11-enoyl, n-C18:1) [cytosol] => ADP [cytosol] + H+ [cytosol] + Phosphate [cytosol] + Phosphatidylglycerophosphate (dioctadec-11-enoyl, n-C18:1) [periplasm]
   Genes: NP_661121.1 or NP_662386.1

85. H+/Propionate symporter (periplasm)
   H+ [periplasm] + Propionate (n-C3:0) [periplasm] => H+ [cytosol] + Propionate (n-C3:0) [cytosol]
   Genes: NP_662685.1

86. Na+/Propionate symporter (periplasm)
   Sodium [periplasm] + Propionate (n-C3:0) [periplasm] => Sodium [cytosol] + Propionate (n-C3:0) [cytosol]
   Genes: NP_661868.1 or NP_662685.1

87. L-Prolinylglycine (Pro-Gly) transport via ABC system (periplasm)
   ATP [cytosol] + H2O [cytosol] + L-Prolinylglycine [periplasm] => ADP [cytosol] + H+ [cytosol] + Phosphate [cytosol] + L-Prolinylglycine [cytosol]

88. L-proline reversible transport via proton symport (periplasm)
   H+ [periplasm] + L-Proline [periplasm] <=> H+ [cytosol] + L-Proline [cytosol]

89. Na+/Proline-L symporter (periplasm)
   Sodium [periplasm] + L-Proline [periplasm] => Sodium [cytosol] + L-Proline [cytosol]
   Genes: NP_661868.1

90. Putrescine transport via ABC system (periplasm), EC 3.6.3.31
   ATP [cytosol] + H2O [cytosol] + Putrescine [periplasm] => ADP [cytosol] + H+ [cytosol] + Phosphate [cytosol] + Putrescine [cytosol]
   Genes: NP_661564.1

91. Pyruvate reversible transport via proton symport (periplasm)
   H+ [periplasm] + Pyruvate [periplasm] <=> H+ [cytosol] + Pyruvate [cytosol]
   Genes: NP_662685.1

92. Pyruvate transport via sodium symport
   Sodium [periplasm] + Pyruvate [periplasm] => Sodium [cytosol] + Pyruvate [cytosol]
   Genes: NP_662685.1

93. L-valine reversible transport via proton symport (periplasm)
   H+ [periplasm] + L-Valine [periplasm] <=> H+ [cytosol] + L-Valine [cytosol]

94. Arsenate reversible transport via symport (periplasm)
   H+ [periplasm] + Arsenate [periplasm] <=> Arsenate [cytosol] + H+ [cytosol]

95. Arsenate transporter via sodium antiport (periplasm)
   Arsenate [cytosol] + Sodium [periplasm] => Sodium [cytosol] + Arsenate [periplasm]
   Genes: NP_662605.1

96. D-arabinose transport via ABC system (periplasm)
   ATP [cytosol] + H2O [cytosol] + D Arabinose [periplasm] => ADP [cytosol] + H+ [cytosol] + Phosphate [cytosol] + D Arabinose [cytosol]

97. D-arabinose transport via proton antiport (periplasm)
   H+ [periplasm] + D Arabinose [cytosol] => H+ [cytosol] + D Arabinose [periplasm]

98. Glutathione export via ABC system (cytoplasm to periplasm)
   ATP [cytosol] + Reduced glutathione [cytosol] + H2O [cytosol] => ADP [cytosol] + H+ [cytosol] + Phosphate [cytosol] + Reduced glutathione [periplasm]
   Genes: NP_661163.1

99. Reduced glutathione via ABC system (periplasm)
   ATP [cytosol] + H2O [cytosol] + Reduced glutathione [periplasm] => ADP [cytosol] + Reduced glutathione [cytosol] + H+ [cytosol] + Phosphate [cytosol]

100. Indole transport via proton symport, irreversible (periplasm)
   H+ [cytosol] + Indole [cytosol] => H+ [periplasm] + Indole [periplasm]
   Genes: NP_662176.1 or (NP_661011.1 and NP_662175.1) or (NP_662175.1 and NP_662176.1) or (NP_661011.1 and NP_661013.1 and NP_662175.1)

101. Indole transport via proton symport, reversible (periplasm)
   H+ [periplasm] + Indole [periplasm] <=> H+ [cytosol] + Indole [cytosol]

102. Spermidine transport via ABC system (periplasm), EC 3.6.3.31
   ATP [cytosol] + H2O [cytosol] + Spermidine [periplasm] => ADP [cytosol] + H+ [cytosol] + Phosphate [cytosol] + Spermidine [cytosol]

103. Spermidine transport out via proton antiport (periplasm)
   Spermidine [cytosol] + H+ [periplasm] => H+ [cytosol] + Spermidine [periplasm]
   Genes: NP_661278.1 and NP_662342.1